Pathway: Aminoacyl-tRNA biosynthesis - Cellulosimicrobium sp. TH-20
KEGG pathway cet00970
Organism: Cellulosimicrobium sp. TH-20 (Prokaryotes > Bacteria > Actinomycetota > Cellulosimicrobium)
The steps and any description are KEGG's general ones. This genome's genes are matched to them by orthology.
Class: Genetic Information Processing > Translation

## Reactions
* L-Tyrosine => L-Tyrosyl-tRNA(Tyr). ATP + L-Tyrosine + tRNA(Tyr) <=> AMP + Diphosphate + L-Tyrosyl-tRNA(Tyr) (R02918, EC 6.1.1.1). Catalysed by tyrosyl-tRNA synthetase: B8281_14205.
* L-Alanine => L-Alanyl-tRNA. ATP + L-Alanine + tRNA(Ala) <=> AMP + Diphosphate + L-Alanyl-tRNA (R03038, EC 6.1.1.7). Catalysed by alanyl-tRNA synthetase: B8281_13475, B8281_06310.
* L-Arginine => L-Arginyl-tRNA(Arg). ATP + L-Arginine + tRNA(Arg) <=> AMP + Diphosphate + L-Arginyl-tRNA(Arg) (R03646, EC 6.1.1.19). Catalysed by arginyl-tRNA synthetase: B8281_09185.
* L-Asparaginyl-tRNA(Asn) => L-Aspartyl-tRNA(Asn). L-Asparaginyl-tRNA(Asn) + L-Glutamate + Orthophosphate + ADP <=> L-Aspartyl-tRNA(Asn) + L-Glutamine + ATP + H2O (R04212, EC 6.3.5.6). Catalysed by aspartyl-tRNA(Asn)/glutamyl-tRNA(Gln) amidotransferase subunit A: B8281_09695; aspartyl-tRNA(Asn)/glutamyl-tRNA(Gln) amidotransferase subunit B: B8281_09700; aspartyl-tRNA(Asn)/glutamyl-tRNA(Gln) amidotransferase subunit C: B8281_09690.
* L-Cysteine => L-Cysteinyl-tRNA(Cys). ATP + L-Cysteine + tRNA(Cys) <=> AMP + Diphosphate + L-Cysteinyl-tRNA(Cys) (R03650, EC 6.1.1.16). Catalysed by cysteinyl-tRNA synthetase: B8281_07410.
* Glutaminyl-tRNA => L-Glutamyl-tRNA(Gln). Glutaminyl-tRNA + L-Glutamate + Orthophosphate + ADP <=> L-Glutamyl-tRNA(Gln) + L-Glutamine + ATP + H2O (R03905, EC 6.3.5.7). Catalysed by aspartyl-tRNA(Asn)/glutamyl-tRNA(Gln) amidotransferase subunit A: B8281_09695; aspartyl-tRNA(Asn)/glutamyl-tRNA(Gln) amidotransferase subunit B: B8281_09700; aspartyl-tRNA(Asn)/glutamyl-tRNA(Gln) amidotransferase subunit C: B8281_09690.
* Glycine => Glycyl-tRNA(Gly). ATP + Glycine + tRNA(Gly) <=> AMP + Diphosphate + Glycyl-tRNA(Gly) (R03654, EC 6.1.1.14). Catalysed by glycyl-tRNA synthetase: B8281_10830.
* L-Histidine => L-Histidyl-tRNA(His). ATP + L-Histidine + tRNA(His) <=> AMP + Diphosphate + L-Histidyl-tRNA(His) (R03655, EC 6.1.1.21). Catalysed by histidyl-tRNA synthetase: B8281_13555.
* L-Isoleucine => L-Isoleucyl-tRNA(Ile). ATP + L-Isoleucine + tRNA(Ile) <=> AMP + Diphosphate + L-Isoleucyl-tRNA(Ile) (R03656, EC 6.1.1.5). Catalysed by isoleucyl-tRNA synthetase: B8281_15155.
* L-Leucine => L-Leucyl-tRNA. ATP + L-Leucine + tRNA(Leu) <=> AMP + Diphosphate + L-Leucyl-tRNA (R03657, EC 6.1.1.4). Catalysed by leucyl-tRNA synthetase: B8281_10630.
* L-Lysine => L-Lysyl-tRNA. ATP + L-Lysine + tRNA(Lys) <=> AMP + Diphosphate + L-Lysyl-tRNA (R03658, EC 6.1.1.6). Catalysed by lysyl-tRNA synthetase, class II: B8281_02595, B8281_07295.
* L-Methionine => L-Methionyl-tRNA. ATP + L-Methionine + tRNA(Met) <=> AMP + Diphosphate + L-Methionyl-tRNA (R03659, EC 6.1.1.10). Catalysed by methionyl-tRNA synthetase: B8281_07970.
* L-Methionyl-tRNA + 10-Formyltetrahydrofolate <=> Tetrahydrofolate + N-Formylmethionyl-tRNA (R03940, EC 2.1.2.9). Catalysed by methionyl-tRNA formyltransferase: B8281_13325.
* L-Phenylalanine => L-Phenylalanyl-tRNA(Phe). ATP + L-Phenylalanine + tRNA(Phe) <=> AMP + Diphosphate + L-Phenylalanyl-tRNA(Phe) (R03660, EC 6.1.1.20). Catalysed by phenylalanyl-tRNA synthetase alpha chain: B8281_14305; phenylalanyl-tRNA synthetase beta chain: B8281_14300.
* L-Proline => L-Prolyl-tRNA(Pro). ATP + L-Proline + tRNA(Pro) <=> AMP + Diphosphate + L-Prolyl-tRNA(Pro) (R03661, EC 6.1.1.15). Catalysed by prolyl-tRNA synthetase: B8281_14940.
* L-Serine => L-Seryl-tRNA(Ser). ATP + L-Serine + tRNA(Ser) <=> AMP + Diphosphate + L-Seryl-tRNA(Ser) (R03662, EC 6.1.1.11). Catalysed by seryl-tRNA synthetase: B8281_01540.
* L-Threonine => L-Threonyl-tRNA(Thr). ATP + L-Threonine + tRNA(Thr) <=> AMP + Diphosphate + L-Threonyl-tRNA(Thr) (R03663, EC 6.1.1.3). Catalysed by threonyl-tRNA synthetase: B8281_13680.
* L-Tryptophan => L-Tryptophanyl-tRNA(Trp). ATP + L-Tryptophan + tRNA(Trp) <=> AMP + Diphosphate + L-Tryptophanyl-tRNA(Trp) (R03664, EC 6.1.1.2). Catalysed by tryptophanyl-tRNA synthetase: B8281_18710, B8281_16270.
* L-Valine => L-Valyl-tRNA(Val). ATP + L-Valine + tRNA(Val) <=> AMP + Diphosphate + L-Valyl-tRNA(Val) (R03665, EC 6.1.1.9). Catalysed by valyl-tRNA synthetase: B8281_15260.
* L-Aspartate => L-Aspartyl-tRNA(Asp). tRNA(Asp) + L-Aspartate + ATP <=> L-Aspartyl-tRNA(Asp) + Diphosphate + AMP (R05577, EC 6.1.1.12). Catalysed by aspartyl-tRNA synthetase: B8281_13515.
* L-Glutamate => L-Glutamyl-tRNA(Glu). tRNA(Glu) + L-Glutamate + ATP <=> L-Glutamyl-tRNA(Glu) + Diphosphate + AMP (R05578, EC 6.1.1.17). Catalysed by glutamyl-tRNA synthetase: B8281_10085.
* L-Serine => L-Seryl-tRNA(Sec). ATP + L-Serine + tRNA(Sec) <=> AMP + Diphosphate + L-Seryl-tRNA(Sec) (R08218, EC 6.1.1.11). Catalysed by seryl-tRNA synthetase: B8281_01540.

## Other genes on the map
* B8281_03795: tRNA-Ala [K14218]
* B8281_07900: tRNA-Ala [K14218]
* B8281_10435: tRNA-Ala [K14218]
* B8281_15455: tRNA-Arg [K14219]
* B8281_01435: tRNA-Arg [K14219]
* B8281_09180: tRNA-Arg [K14219]
* B8281_07825: tRNA-Arg [K14219]
* B8281_11805: tRNA-Arg [K14219]
* B8281_10900: tRNA-Asn [K14220]
* B8281_00615: tRNA-Asp [K14221]
* B8281_13730: tRNA-Cys [K14222]
* B8281_13745: tRNA-Cys [K14222]
* B8281_08115: tRNA-Gln [K14223]
* B8281_10115: tRNA-Gln [K14223]
* B8281_10120: tRNA-Glu [K14224]
* B8281_00610: tRNA-Glu [K14224]
* B8281_15310: tRNA-Gly [K14225]
* B8281_01345: tRNA-Gly [K14225]
* B8281_13725: tRNA-Gly [K14225]
* B8281_13740: tRNA-Gly [K14225]
* B8281_15575: tRNA-His [K14226]
* B8281_03800: tRNA-Ile [K14227]
* B8281_12190: tRNA-Leu [K14228]
* B8281_12440: tRNA-Leu [K14228]
* B8281_03710: tRNA-Leu [K14228]
* B8281_08285: tRNA-Leu [K14228]
* B8281_15670: tRNA-Leu [K14228]
* B8281_15650: tRNA-Lys [K14229]
* B8281_15655: tRNA-Lys [K14229]
* B8281_00455: tRNA-Lys [K14229]
* B8281_16865: tRNA-Met [K14230]
* B8281_17930: tRNA-Met [K14230]
* B8281_10910: tRNA-Met [K14230]
* B8281_00620: tRNA-Phe [K14231]
* B8281_12720: tRNA-Pro [K14232]
* B8281_06845: tRNA-Pro [K14232]
* B8281_15305: tRNA-Pro [K14232]
* B8281_06405: tRNA-Ser [K14233]
* B8281_01465: tRNA-Ser [K14233]
* B8281_06620: tRNA-Ser [K14233]
* B8281_01450: tRNA-Ser [K14233]
* B8281_07460: tRNA-Thr [K14234]
* B8281_00100: tRNA-Thr [K14234]
* B8281_17935: tRNA-Thr [K14234]
* B8281_17815: tRNA-Trp [K14235]
* B8281_17940: tRNA-Tyr [K14236]
* B8281_13735: tRNA-Val [K14237]
* B8281_10985: tRNA-Val [K14237]
* B8281_13750: tRNA-Val [K14237]
* B8281_13710: tRNA-Val [K14237]
